# RNA biosynthesis > RNA polymerase III-dependent transcription > TFIIIc transcription factor complex > promotor-binding component TFC3

Organism: Daucus carota
Source: MapMan bin assignment (PLAZA 5.0)

Genes assigned to this bin (2):
- DCAR_022697
- DCAR_016128

Identifier: 15.4.4.3
Parent bin: RNA biosynthesis > RNA polymerase III-dependent transcription > TFIIIc transcription factor complex
